# Cytoskeleton organisation > microtubular network > alpha-beta-Tubulin heterodimer > component alpha-Tubulin

Organism: Triticum dicoccoides
Source: MapMan bin assignment (PLAZA 5.0)

Genes assigned to this bin (9):
LOC119284958 TRIDC1AG051660 TRIDC2BG029460 TRIDC4BG042630 TRIDC1BG058900 TRIDC4BG008830 TRIDC2AG023670 TRIDC4AG040330 TRIDC5BG063370

Identifier: 20.1.1.1
Parent bin: Cytoskeleton organisation > microtubular network > alpha-beta-Tubulin heterodimer
